Organism: Flavobacterium noncentrifugens. Proteins placed by automatic annotation (unreviewed entries).

Sub-pathway: L-tryptophan from chorismate
Step 2 of 5: anthranilate phosphoribosyltransferase (EC 2.4.2.18). Genes: trpD (SAMN04487935_1661, A0A1G8W5B8)
  N-(5-phospho-beta-D-ribosyl)anthranilate + diphosphate = 5-phospho-alpha-D-ribose 1-diphosphate + anthranilate [RHEA:11768]
Step 3 of 5: phosphoribosylanthranilate isomerase (EC 5.3.1.24). Genes: trpF (SAMN04487935_1659, A0A1G8W562)
  N-(5-phospho-beta-D-ribosyl)anthranilate = 1-(2-carboxyphenylamino)-1-deoxy-D-ribulose 5-phosphate [RHEA:21540]
Step 4 of 5: indole-3-glycerol-phosphate synthase (EC 4.1.1.48). Genes: trpC (SAMN04487935_1660, A0A1G8W5U4)
  1-(2-carboxyphenylamino)-1-deoxy-D-ribulose 5-phosphate + H(+) = (1S,2R)-1-C-(indol-3-yl)glycerol 3-phosphate + CO2 + H2O [RHEA:23476]
Step 5 of 5: tryptophan synthase (EC 4.2.1.20). Genes: trpB (SAMN04487935_1658, A0A1G8W4W2), trpA (SAMN04487935_1656, A0A1G8W5K3)
  (1S,2R)-1-C-(indol-3-yl)glycerol 3-phosphate + L-serine = D-glyceraldehyde 3-phosphate + L-tryptophan + H2O [RHEA:10532]

Pathway: L-tryptophan biosynthesis (amino-acid biosynthesis) in Flavobacterium noncentrifugens.
